phaeogem Laminaria digitata MALE, a genome-scale metabolic model of Laminaria digitata: subsystems with one or two reactions (part 5 of 24)

- 2 acetyl-CoA <-> acetoacetyl-CoA + CoA in the cytosol. acetyl-CoA C-acetyltransferase, encoded by (L_digitata_M_contig122043_1_1 and L_digitata_M_contig3216_8_1 and L_digitata_M_contig114451_1_1 and L_digitata_M_contig105625_1_1 and L_digitata_M_contig7837_1_1) or (L_digitata_M_contig4002_4_1) or (L_digitata_M_contig42538_1_1 and L_digitata_M_contig68791_1_1 and L_digitata_M_contig76223_1_1 and L_digitata_M_contig68954_2_1) or (L_digitata_M_contig1017_1_1) or (L_digitata_M_contig68954_2_1) or (L_digitata_M_contig122043_1_1 and L_digitata_M_contig3216_8_1 and L_digitata_M_contig114451_1_1 and L_digitata_M_contig105625_1_1 and L_digitata_M_contig7837_1_1 and L_digitata_M_contig72011_1_1) or (L_digitata_M_contig70677_1_1 and L_digitata_M_contig52275_1_1 and L_digitata_M_contig4002_4_1) or (L_digitata_M_contig30249_1_1 and L_digitata_M_contig101100_1_1 and L_digitata_M_contig48603_1_1) or (L_digitata_M_contig144441_1_1 and L_digitata_M_contig144417_1_1 and L_digitata_M_contig48041_1_1) or (L_digitata_M_contig30249_1_1 and L_digitata_M_contig101100_1_1) or (L_digitata_M_contig3216_8_1) or (L_digitata_M_contig72011_1_1) or (L_digitata_M_contig20844_1_1) or (L_digitata_M_contig122854_1_1) or (L_digitata_M_contig126583_1_1 and L_digitata_M_contig103848_1_1 and L_digitata_M_contig136542_1_1 and L_digitata_M_contig126040_1_1 and L_digitata_M_contig88566_1_1 and L_digitata_M_contig142199_1_1) or (L_digitata_M_contig115545_1_1 and L_digitata_M_contig137353_1_1) or (L_digitata_M_contig30249_2_1 and L_digitata_M_contig22025_2_1 and L_digitata_M_contig122854_1_1) or (L_digitata_M_contig101100_1_1) or (L_digitata_M_contig22025_2_1 and L_digitata_M_contig123222_1_1 and L_digitata_M_contig122854_1_1 and L_digitata_M_contig30249_2_1 and L_digitata_M_contig115545_1_1 and L_digitata_M_contig137353_1_1 and L_digitata_M_contig96531_1_1) or (L_digitata_M_contig123222_1_1) or (L_digitata_M_contig119066_1_1) or (L_digitata_M_contig48603_1_1) or (L_digitata_M_contig96531_1_1) or (L_digitata_M_contig136550_1_1) or (L_digitata_M_contig51934_1_1) or (L_digitata_M_contig52651_1_1) or (L_digitata_M_contig80737_2_1) or (L_digitata_M_contig76290_2_1) or (L_digitata_M_contig30249_1_1) or (L_digitata_M_contig57459_2_1) or (L_digitata_M_contig105625_1_1 and L_digitata_M_contig122043_1_1 and L_digitata_M_contig114451_1_1) or (L_digitata_M_contig42538_1_1) or (L_digitata_M_contig139895_1_1) or (L_digitata_M_contig152143_1_1) or (L_digitata_M_contig152659_2_1) or (L_digitata_M_contig95571_1_1) or (L_digitata_M_contig117954_2_1) or (L_digitata_M_contig78691_1_1).
- (S)-3-hydroxybutanoyl-CoA + NAD+ <-> acetoacetyl-CoA + NADH + H+ in the cytosol. 3-hydroxyacyl-CoA dehydrogenase, encoded by (L_digitata_M_contig122854_1_1) or (L_digitata_M_contig2174_1_1) or (L_digitata_M_contig131191_1_1) or (L_digitata_M_contig33861_1_1) or (L_digitata_M_contig110448_1_1) or (L_digitata_M_contig142025_1_1) or (L_digitata_M_contig81501_1_1) or (L_digitata_M_contig99534_1_1) or (L_digitata_M_contig111310_2_1 and L_digitata_M_contig45298_2_1 and L_digitata_M_contig145626_1_1) or (L_digitata_M_contig68954_2_1) or (L_digitata_M_contig122043_1_1 and L_digitata_M_contig3216_8_1 and L_digitata_M_contig114451_1_1 and L_digitata_M_contig105625_1_1 and L_digitata_M_contig7837_1_1 and L_digitata_M_contig72011_1_1) or (L_digitata_M_contig8633_1_2) or (L_digitata_M_contig122043_1_1 and L_digitata_M_contig3216_8_1 and L_digitata_M_contig114451_1_1 and L_digitata_M_contig105625_1_1 and L_digitata_M_contig7837_1_1) or (L_digitata_M_contig3245_1_1) or (L_digitata_M_contig18250_1_1) or (L_digitata_M_contig2576_1_1) or (L_digitata_M_contig70377_1_1 and L_digitata_M_contig21824_1_1) or (L_digitata_M_contig42538_1_1 and L_digitata_M_contig68791_1_1 and L_digitata_M_contig76223_1_1 and L_digitata_M_contig68954_2_1) or (L_digitata_M_contig105625_1_1 and L_digitata_M_contig122043_1_1 and L_digitata_M_contig114451_1_1) or (L_digitata_M_contig42538_1_1) or (L_digitata_M_contig3216_8_1) or (L_digitata_M_contig72011_1_1) or (L_digitata_M_contig45298_2_1 and L_digitata_M_contig33861_1_1 and L_digitata_M_contig131191_1_1 and L_digitata_M_contig145626_1_1 and L_digitata_M_contig111310_2_1) or (L_digitata_M_contig70377_1_1 and L_digitata_M_contig21824_1_1 and L_digitata_M_contig136765_1_1 and L_digitata_M_contig3245_1_1 and L_digitata_M_contig56256_1_1) or (L_digitata_M_contig111310_2_1 and L_digitata_M_contig45298_2_1 and L_digitata_M_contig131191_1_1 and L_digitata_M_contig145626_1_1) or (L_digitata_M_contig56256_1_1) or (L_digitata_M_contig37386_1_1) or (L_digitata_M_contig136550_1_1) or (L_digitata_M_contig106935_2_1) or (L_digitata_M_contig22025_2_1) or (L_digitata_M_contig72879_2_1) or (L_digitata_M_contig136550_2_1) or (L_digitata_M_contig57459_1_1).
Subsystem: (R)- and (S)-3-hydroxybutanoate biosynthesis (engineered)

- 2 acetyl-CoA <-> acetoacetyl-CoA + CoA in the cytosol. acetyl-CoA C-acetyltransferase, encoded by (L_digitata_M_contig122043_1_1 and L_digitata_M_contig3216_8_1 and L_digitata_M_contig114451_1_1 and L_digitata_M_contig105625_1_1 and L_digitata_M_contig7837_1_1) or (L_digitata_M_contig4002_4_1) or (L_digitata_M_contig42538_1_1 and L_digitata_M_contig68791_1_1 and L_digitata_M_contig76223_1_1 and L_digitata_M_contig68954_2_1) or (L_digitata_M_contig1017_1_1) or (L_digitata_M_contig68954_2_1) or (L_digitata_M_contig122043_1_1 and L_digitata_M_contig3216_8_1 and L_digitata_M_contig114451_1_1 and L_digitata_M_contig105625_1_1 and L_digitata_M_contig7837_1_1 and L_digitata_M_contig72011_1_1) or (L_digitata_M_contig70677_1_1 and L_digitata_M_contig52275_1_1 and L_digitata_M_contig4002_4_1) or (L_digitata_M_contig30249_1_1 and L_digitata_M_contig101100_1_1 and L_digitata_M_contig48603_1_1) or (L_digitata_M_contig144441_1_1 and L_digitata_M_contig144417_1_1 and L_digitata_M_contig48041_1_1) or (L_digitata_M_contig30249_1_1 and L_digitata_M_contig101100_1_1) or (L_digitata_M_contig3216_8_1) or (L_digitata_M_contig72011_1_1) or (L_digitata_M_contig20844_1_1) or (L_digitata_M_contig122854_1_1) or (L_digitata_M_contig126583_1_1 and L_digitata_M_contig103848_1_1 and L_digitata_M_contig136542_1_1 and L_digitata_M_contig126040_1_1 and L_digitata_M_contig88566_1_1 and L_digitata_M_contig142199_1_1) or (L_digitata_M_contig115545_1_1 and L_digitata_M_contig137353_1_1) or (L_digitata_M_contig30249_2_1 and L_digitata_M_contig22025_2_1 and L_digitata_M_contig122854_1_1) or (L_digitata_M_contig101100_1_1) or (L_digitata_M_contig22025_2_1 and L_digitata_M_contig123222_1_1 and L_digitata_M_contig122854_1_1 and L_digitata_M_contig30249_2_1 and L_digitata_M_contig115545_1_1 and L_digitata_M_contig137353_1_1 and L_digitata_M_contig96531_1_1) or (L_digitata_M_contig123222_1_1) or (L_digitata_M_contig119066_1_1) or (L_digitata_M_contig48603_1_1) or (L_digitata_M_contig96531_1_1) or (L_digitata_M_contig136550_1_1) or (L_digitata_M_contig51934_1_1) or (L_digitata_M_contig52651_1_1) or (L_digitata_M_contig80737_2_1) or (L_digitata_M_contig76290_2_1) or (L_digitata_M_contig30249_1_1) or (L_digitata_M_contig57459_2_1) or (L_digitata_M_contig105625_1_1 and L_digitata_M_contig122043_1_1 and L_digitata_M_contig114451_1_1) or (L_digitata_M_contig42538_1_1) or (L_digitata_M_contig139895_1_1) or (L_digitata_M_contig152143_1_1) or (L_digitata_M_contig152659_2_1) or (L_digitata_M_contig95571_1_1) or (L_digitata_M_contig117954_2_1) or (L_digitata_M_contig78691_1_1).
- (S)-3-hydroxybutanoyl-CoA + NAD+ <-> acetoacetyl-CoA + NADH + H+ in the cytosol. 3-hydroxyacyl-CoA dehydrogenase, encoded by (L_digitata_M_contig122854_1_1) or (L_digitata_M_contig2174_1_1) or (L_digitata_M_contig131191_1_1) or (L_digitata_M_contig33861_1_1) or (L_digitata_M_contig110448_1_1) or (L_digitata_M_contig142025_1_1) or (L_digitata_M_contig81501_1_1) or (L_digitata_M_contig99534_1_1) or (L_digitata_M_contig111310_2_1 and L_digitata_M_contig45298_2_1 and L_digitata_M_contig145626_1_1) or (L_digitata_M_contig68954_2_1) or (L_digitata_M_contig122043_1_1 and L_digitata_M_contig3216_8_1 and L_digitata_M_contig114451_1_1 and L_digitata_M_contig105625_1_1 and L_digitata_M_contig7837_1_1 and L_digitata_M_contig72011_1_1) or (L_digitata_M_contig8633_1_2) or (L_digitata_M_contig122043_1_1 and L_digitata_M_contig3216_8_1 and L_digitata_M_contig114451_1_1 and L_digitata_M_contig105625_1_1 and L_digitata_M_contig7837_1_1) or (L_digitata_M_contig3245_1_1) or (L_digitata_M_contig18250_1_1) or (L_digitata_M_contig2576_1_1) or (L_digitata_M_contig70377_1_1 and L_digitata_M_contig21824_1_1) or (L_digitata_M_contig42538_1_1 and L_digitata_M_contig68791_1_1 and L_digitata_M_contig76223_1_1 and L_digitata_M_contig68954_2_1) or (L_digitata_M_contig105625_1_1 and L_digitata_M_contig122043_1_1 and L_digitata_M_contig114451_1_1) or (L_digitata_M_contig42538_1_1) or (L_digitata_M_contig3216_8_1) or (L_digitata_M_contig72011_1_1) or (L_digitata_M_contig45298_2_1 and L_digitata_M_contig33861_1_1 and L_digitata_M_contig131191_1_1 and L_digitata_M_contig145626_1_1 and L_digitata_M_contig111310_2_1) or (L_digitata_M_contig70377_1_1 and L_digitata_M_contig21824_1_1 and L_digitata_M_contig136765_1_1 and L_digitata_M_contig3245_1_1 and L_digitata_M_contig56256_1_1) or (L_digitata_M_contig111310_2_1 and L_digitata_M_contig45298_2_1 and L_digitata_M_contig131191_1_1 and L_digitata_M_contig145626_1_1) or (L_digitata_M_contig56256_1_1) or (L_digitata_M_contig37386_1_1) or (L_digitata_M_contig136550_1_1) or (L_digitata_M_contig106935_2_1) or (L_digitata_M_contig22025_2_1) or (L_digitata_M_contig72879_2_1) or (L_digitata_M_contig136550_2_1) or (L_digitata_M_contig57459_1_1).
Subsystem: crotonate fermentation (to acetate and cyclohexane carboxylate)

- 2 acetyl-CoA <-> acetoacetyl-CoA + CoA in the cytosol. acetyl-CoA C-acetyltransferase, encoded by (L_digitata_M_contig122043_1_1 and L_digitata_M_contig3216_8_1 and L_digitata_M_contig114451_1_1 and L_digitata_M_contig105625_1_1 and L_digitata_M_contig7837_1_1) or (L_digitata_M_contig4002_4_1) or (L_digitata_M_contig42538_1_1 and L_digitata_M_contig68791_1_1 and L_digitata_M_contig76223_1_1 and L_digitata_M_contig68954_2_1) or (L_digitata_M_contig1017_1_1) or (L_digitata_M_contig68954_2_1) or (L_digitata_M_contig122043_1_1 and L_digitata_M_contig3216_8_1 and L_digitata_M_contig114451_1_1 and L_digitata_M_contig105625_1_1 and L_digitata_M_contig7837_1_1 and L_digitata_M_contig72011_1_1) or (L_digitata_M_contig70677_1_1 and L_digitata_M_contig52275_1_1 and L_digitata_M_contig4002_4_1) or (L_digitata_M_contig30249_1_1 and L_digitata_M_contig101100_1_1 and L_digitata_M_contig48603_1_1) or (L_digitata_M_contig144441_1_1 and L_digitata_M_contig144417_1_1 and L_digitata_M_contig48041_1_1) or (L_digitata_M_contig30249_1_1 and L_digitata_M_contig101100_1_1) or (L_digitata_M_contig3216_8_1) or (L_digitata_M_contig72011_1_1) or (L_digitata_M_contig20844_1_1) or (L_digitata_M_contig122854_1_1) or (L_digitata_M_contig126583_1_1 and L_digitata_M_contig103848_1_1 and L_digitata_M_contig136542_1_1 and L_digitata_M_contig126040_1_1 and L_digitata_M_contig88566_1_1 and L_digitata_M_contig142199_1_1) or (L_digitata_M_contig115545_1_1 and L_digitata_M_contig137353_1_1) or (L_digitata_M_contig30249_2_1 and L_digitata_M_contig22025_2_1 and L_digitata_M_contig122854_1_1) or (L_digitata_M_contig101100_1_1) or (L_digitata_M_contig22025_2_1 and L_digitata_M_contig123222_1_1 and L_digitata_M_contig122854_1_1 and L_digitata_M_contig30249_2_1 and L_digitata_M_contig115545_1_1 and L_digitata_M_contig137353_1_1 and L_digitata_M_contig96531_1_1) or (L_digitata_M_contig123222_1_1) or (L_digitata_M_contig119066_1_1) or (L_digitata_M_contig48603_1_1) or (L_digitata_M_contig96531_1_1) or (L_digitata_M_contig136550_1_1) or (L_digitata_M_contig51934_1_1) or (L_digitata_M_contig52651_1_1) or (L_digitata_M_contig80737_2_1) or (L_digitata_M_contig76290_2_1) or (L_digitata_M_contig30249_1_1) or (L_digitata_M_contig57459_2_1) or (L_digitata_M_contig105625_1_1 and L_digitata_M_contig122043_1_1 and L_digitata_M_contig114451_1_1) or (L_digitata_M_contig42538_1_1) or (L_digitata_M_contig139895_1_1) or (L_digitata_M_contig152143_1_1) or (L_digitata_M_contig152659_2_1) or (L_digitata_M_contig95571_1_1) or (L_digitata_M_contig117954_2_1) or (L_digitata_M_contig78691_1_1).
- (S)-3-hydroxybutanoyl-CoA + NAD+ <-> acetoacetyl-CoA + NADH + H+ in the cytosol. 3-hydroxyacyl-CoA dehydrogenase, encoded by (L_digitata_M_contig122854_1_1) or (L_digitata_M_contig2174_1_1) or (L_digitata_M_contig131191_1_1) or (L_digitata_M_contig33861_1_1) or (L_digitata_M_contig110448_1_1) or (L_digitata_M_contig142025_1_1) or (L_digitata_M_contig81501_1_1) or (L_digitata_M_contig99534_1_1) or (L_digitata_M_contig111310_2_1 and L_digitata_M_contig45298_2_1 and L_digitata_M_contig145626_1_1) or (L_digitata_M_contig68954_2_1) or (L_digitata_M_contig122043_1_1 and L_digitata_M_contig3216_8_1 and L_digitata_M_contig114451_1_1 and L_digitata_M_contig105625_1_1 and L_digitata_M_contig7837_1_1 and L_digitata_M_contig72011_1_1) or (L_digitata_M_contig8633_1_2) or (L_digitata_M_contig122043_1_1 and L_digitata_M_contig3216_8_1 and L_digitata_M_contig114451_1_1 and L_digitata_M_contig105625_1_1 and L_digitata_M_contig7837_1_1) or (L_digitata_M_contig3245_1_1) or (L_digitata_M_contig18250_1_1) or (L_digitata_M_contig2576_1_1) or (L_digitata_M_contig70377_1_1 and L_digitata_M_contig21824_1_1) or (L_digitata_M_contig42538_1_1 and L_digitata_M_contig68791_1_1 and L_digitata_M_contig76223_1_1 and L_digitata_M_contig68954_2_1) or (L_digitata_M_contig105625_1_1 and L_digitata_M_contig122043_1_1 and L_digitata_M_contig114451_1_1) or (L_digitata_M_contig42538_1_1) or (L_digitata_M_contig3216_8_1) or (L_digitata_M_contig72011_1_1) or (L_digitata_M_contig45298_2_1 and L_digitata_M_contig33861_1_1 and L_digitata_M_contig131191_1_1 and L_digitata_M_contig145626_1_1 and L_digitata_M_contig111310_2_1) or (L_digitata_M_contig70377_1_1 and L_digitata_M_contig21824_1_1 and L_digitata_M_contig136765_1_1 and L_digitata_M_contig3245_1_1 and L_digitata_M_contig56256_1_1) or (L_digitata_M_contig111310_2_1 and L_digitata_M_contig45298_2_1 and L_digitata_M_contig131191_1_1 and L_digitata_M_contig145626_1_1) or (L_digitata_M_contig56256_1_1) or (L_digitata_M_contig37386_1_1) or (L_digitata_M_contig136550_1_1) or (L_digitata_M_contig106935_2_1) or (L_digitata_M_contig22025_2_1) or (L_digitata_M_contig72879_2_1) or (L_digitata_M_contig136550_2_1) or (L_digitata_M_contig57459_1_1).
Subsystem: pyruvate fermentation to butanol II (engineered)

- 2 acetyl-CoA <-> acetoacetyl-CoA + CoA in the cytosol. acetyl-CoA C-acetyltransferase, encoded by (L_digitata_M_contig122043_1_1 and L_digitata_M_contig3216_8_1 and L_digitata_M_contig114451_1_1 and L_digitata_M_contig105625_1_1 and L_digitata_M_contig7837_1_1) or (L_digitata_M_contig4002_4_1) or (L_digitata_M_contig42538_1_1 and L_digitata_M_contig68791_1_1 and L_digitata_M_contig76223_1_1 and L_digitata_M_contig68954_2_1) or (L_digitata_M_contig1017_1_1) or (L_digitata_M_contig68954_2_1) or (L_digitata_M_contig122043_1_1 and L_digitata_M_contig3216_8_1 and L_digitata_M_contig114451_1_1 and L_digitata_M_contig105625_1_1 and L_digitata_M_contig7837_1_1 and L_digitata_M_contig72011_1_1) or (L_digitata_M_contig70677_1_1 and L_digitata_M_contig52275_1_1 and L_digitata_M_contig4002_4_1) or (L_digitata_M_contig30249_1_1 and L_digitata_M_contig101100_1_1 and L_digitata_M_contig48603_1_1) or (L_digitata_M_contig144441_1_1 and L_digitata_M_contig144417_1_1 and L_digitata_M_contig48041_1_1) or (L_digitata_M_contig30249_1_1 and L_digitata_M_contig101100_1_1) or (L_digitata_M_contig3216_8_1) or (L_digitata_M_contig72011_1_1) or (L_digitata_M_contig20844_1_1) or (L_digitata_M_contig122854_1_1) or (L_digitata_M_contig126583_1_1 and L_digitata_M_contig103848_1_1 and L_digitata_M_contig136542_1_1 and L_digitata_M_contig126040_1_1 and L_digitata_M_contig88566_1_1 and L_digitata_M_contig142199_1_1) or (L_digitata_M_contig115545_1_1 and L_digitata_M_contig137353_1_1) or (L_digitata_M_contig30249_2_1 and L_digitata_M_contig22025_2_1 and L_digitata_M_contig122854_1_1) or (L_digitata_M_contig101100_1_1) or (L_digitata_M_contig22025_2_1 and L_digitata_M_contig123222_1_1 and L_digitata_M_contig122854_1_1 and L_digitata_M_contig30249_2_1 and L_digitata_M_contig115545_1_1 and L_digitata_M_contig137353_1_1 and L_digitata_M_contig96531_1_1) or (L_digitata_M_contig123222_1_1) or (L_digitata_M_contig119066_1_1) or (L_digitata_M_contig48603_1_1) or (L_digitata_M_contig96531_1_1) or (L_digitata_M_contig136550_1_1) or (L_digitata_M_contig51934_1_1) or (L_digitata_M_contig52651_1_1) or (L_digitata_M_contig80737_2_1) or (L_digitata_M_contig76290_2_1) or (L_digitata_M_contig30249_1_1) or (L_digitata_M_contig57459_2_1) or (L_digitata_M_contig105625_1_1 and L_digitata_M_contig122043_1_1 and L_digitata_M_contig114451_1_1) or (L_digitata_M_contig42538_1_1) or (L_digitata_M_contig139895_1_1) or (L_digitata_M_contig152143_1_1) or (L_digitata_M_contig152659_2_1) or (L_digitata_M_contig95571_1_1) or (L_digitata_M_contig117954_2_1) or (L_digitata_M_contig78691_1_1).
- (S)-3-hydroxybutanoyl-CoA + NAD+ <-> acetoacetyl-CoA + NADH + H+ in the cytosol. 3-hydroxyacyl-CoA dehydrogenase, encoded by (L_digitata_M_contig122854_1_1) or (L_digitata_M_contig2174_1_1) or (L_digitata_M_contig131191_1_1) or (L_digitata_M_contig33861_1_1) or (L_digitata_M_contig110448_1_1) or (L_digitata_M_contig142025_1_1) or (L_digitata_M_contig81501_1_1) or (L_digitata_M_contig99534_1_1) or (L_digitata_M_contig111310_2_1 and L_digitata_M_contig45298_2_1 and L_digitata_M_contig145626_1_1) or (L_digitata_M_contig68954_2_1) or (L_digitata_M_contig122043_1_1 and L_digitata_M_contig3216_8_1 and L_digitata_M_contig114451_1_1 and L_digitata_M_contig105625_1_1 and L_digitata_M_contig7837_1_1 and L_digitata_M_contig72011_1_1) or (L_digitata_M_contig8633_1_2) or (L_digitata_M_contig122043_1_1 and L_digitata_M_contig3216_8_1 and L_digitata_M_contig114451_1_1 and L_digitata_M_contig105625_1_1 and L_digitata_M_contig7837_1_1) or (L_digitata_M_contig3245_1_1) or (L_digitata_M_contig18250_1_1) or (L_digitata_M_contig2576_1_1) or (L_digitata_M_contig70377_1_1 and L_digitata_M_contig21824_1_1) or (L_digitata_M_contig42538_1_1 and L_digitata_M_contig68791_1_1 and L_digitata_M_contig76223_1_1 and L_digitata_M_contig68954_2_1) or (L_digitata_M_contig105625_1_1 and L_digitata_M_contig122043_1_1 and L_digitata_M_contig114451_1_1) or (L_digitata_M_contig42538_1_1) or (L_digitata_M_contig3216_8_1) or (L_digitata_M_contig72011_1_1) or (L_digitata_M_contig45298_2_1 and L_digitata_M_contig33861_1_1 and L_digitata_M_contig131191_1_1 and L_digitata_M_contig145626_1_1 and L_digitata_M_contig111310_2_1) or (L_digitata_M_contig70377_1_1 and L_digitata_M_contig21824_1_1 and L_digitata_M_contig136765_1_1 and L_digitata_M_contig3245_1_1 and L_digitata_M_contig56256_1_1) or (L_digitata_M_contig111310_2_1 and L_digitata_M_contig45298_2_1 and L_digitata_M_contig131191_1_1 and L_digitata_M_contig145626_1_1) or (L_digitata_M_contig56256_1_1) or (L_digitata_M_contig37386_1_1) or (L_digitata_M_contig136550_1_1) or (L_digitata_M_contig106935_2_1) or (L_digitata_M_contig22025_2_1) or (L_digitata_M_contig72879_2_1) or (L_digitata_M_contig136550_2_1) or (L_digitata_M_contig57459_1_1).
Subsystem: glutaryl-CoA degradation

- ATP + acetyl-CoA + hydrogencarbonate -> ADP + phosphate + malonyl-CoA + H+ in the cytosol. Acetyl-CoA:carbon-dioxide ligase (ADP-forming), encoded by (L_digitata_M_contig4116_1_2 and L_digitata_M_contig29157_2_1) or (L_digitata_M_contig7130_1_1) or (L_digitata_M_contig35375_1_1) or (L_digitata_M_contig75203_1_1 and L_digitata_M_contig88356_1_1) or (L_digitata_M_contig16293_1_1) or (L_digitata_M_contig46360_1_1 and L_digitata_M_contig30842_1_1) or (L_digitata_M_contig105381_1_1) or (L_digitata_M_contig84494_1_1) or (L_digitata_M_contig8157_4_1) or (L_digitata_M_contig52390_1_1) or (L_digitata_M_contig29157_2_1) or (L_digitata_M_contig42120_1_1) or (L_digitata_M_contig72689_1_1) or (L_digitata_M_contig6941_2_2) or (L_digitata_M_contig25464_1_1) or (L_digitata_M_contig50759_2_1) or (L_digitata_M_contig6941_1_1) or (L_digitata_M_contig34551_2_1 and L_digitata_M_contig43431_1_2) or (L_digitata_M_contig4116_1_2) or (L_digitata_M_contig72689_1_1 and L_digitata_M_contig55011_1_1 and L_digitata_M_contig25464_1_1 and L_digitata_M_contig7130_1_1) or (L_digitata_M_contig88356_1_1) or (L_digitata_M_contig94032_1_1) or (L_digitata_M_contig46360_1_1) or (L_digitata_M_contig8924_1_4 and L_digitata_M_contig46360_1_1 and L_digitata_M_contig30842_1_1 and L_digitata_M_contig42120_1_1 and L_digitata_M_contig52445_1_1 and L_digitata_M_contig94032_1_1) or (L_digitata_M_contig8061_1_1) or (L_digitata_M_contig75203_1_1 and L_digitata_M_contig88356_1_1 and L_digitata_M_contig98604_1_1) or (L_digitata_M_contig72689_1_1 and L_digitata_M_contig55011_1_1) or (L_digitata_M_contig46360_1_1 and L_digitata_M_contig52445_1_1 and L_digitata_M_contig30842_1_1) or (L_digitata_M_contig126858_1_1 and L_digitata_M_contig104499_2_1) or (L_digitata_M_contig83609_2_1) or (L_digitata_M_contig50759_2_1 and L_digitata_M_contig52390_1_1) or (L_digitata_M_contig8924_1_4) or (L_digitata_M_contig52445_1_1) or (L_digitata_M_contig16293_2_1) or (L_digitata_M_contig52220_1_1 and L_digitata_M_contig16293_2_1 and L_digitata_M_contig8061_1_1 and L_digitata_M_contig68083_1_1 and L_digitata_M_contig4116_1_2 and L_digitata_M_contig31595_1_1 and L_digitata_M_contig30842_1_1 and L_digitata_M_contig42120_1_1 and L_digitata_M_contig76845_1_1 and L_digitata_M_contig52445_1_1 and L_digitata_M_contig16293_1_1 and L_digitata_M_contig94032_1_1 and L_digitata_M_contig50759_2_1 and L_digitata_M_contig31595_2_1 and L_digitata_M_contig35134_2_1 and L_digitata_M_contig84494_1_1 and L_digitata_M_contig43923_1_1 and L_digitata_M_contig57908_1_1 and L_digitata_M_contig46360_1_1 and L_digitata_M_contig29157_2_1 and L_digitata_M_contig29157_1_1 and L_digitata_M_contig52390_1_1 and L_digitata_M_contig8924_1_4 and L_digitata_M_contig73032_1_1 and L_digitata_M_contig51521_1_1 and L_digitata_M_contig6941_2_2) or (L_digitata_M_contig55011_1_1 and L_digitata_M_contig25464_1_1 and L_digitata_M_contig72689_1_1 and L_digitata_M_contig6941_1_1 and L_digitata_M_contig7130_1_1) or (L_digitata_M_contig75203_1_1) or (L_digitata_M_contig126858_1_1) or (L_digitata_M_contig14734_6_1) or (L_digitata_M_contig139116_1_1) or (L_digitata_M_contig140180_1_1) or (L_digitata_M_contig41324_6_1) or (L_digitata_M_contig133899_1_1) or (L_digitata_M_contig90051_2_1) or (L_digitata_M_contig120122_1_1) or (L_digitata_M_contig104653_2_1) or (L_digitata_M_contig122795_1_1) or (L_digitata_M_contig104155_1_1) or (L_digitata_M_contig47157_1_1) or (L_digitata_M_contig103988_1_1).
Subsystem: jadomycin biosynthesis

- ATP + acetyl-CoA + hydrogencarbonate -> ADP + phosphate + malonyl-CoA + H+ in the cytosol. Acetyl-CoA:carbon-dioxide ligase (ADP-forming), encoded by (L_digitata_M_contig4116_1_2 and L_digitata_M_contig29157_2_1) or (L_digitata_M_contig7130_1_1) or (L_digitata_M_contig35375_1_1) or (L_digitata_M_contig75203_1_1 and L_digitata_M_contig88356_1_1) or (L_digitata_M_contig16293_1_1) or (L_digitata_M_contig46360_1_1 and L_digitata_M_contig30842_1_1) or (L_digitata_M_contig105381_1_1) or (L_digitata_M_contig84494_1_1) or (L_digitata_M_contig8157_4_1) or (L_digitata_M_contig52390_1_1) or (L_digitata_M_contig29157_2_1) or (L_digitata_M_contig42120_1_1) or (L_digitata_M_contig72689_1_1) or (L_digitata_M_contig6941_2_2) or (L_digitata_M_contig25464_1_1) or (L_digitata_M_contig50759_2_1) or (L_digitata_M_contig6941_1_1) or (L_digitata_M_contig34551_2_1 and L_digitata_M_contig43431_1_2) or (L_digitata_M_contig4116_1_2) or (L_digitata_M_contig72689_1_1 and L_digitata_M_contig55011_1_1 and L_digitata_M_contig25464_1_1 and L_digitata_M_contig7130_1_1) or (L_digitata_M_contig88356_1_1) or (L_digitata_M_contig94032_1_1) or (L_digitata_M_contig46360_1_1) or (L_digitata_M_contig8924_1_4 and L_digitata_M_contig46360_1_1 and L_digitata_M_contig30842_1_1 and L_digitata_M_contig42120_1_1 and L_digitata_M_contig52445_1_1 and L_digitata_M_contig94032_1_1) or (L_digitata_M_contig8061_1_1) or (L_digitata_M_contig75203_1_1 and L_digitata_M_contig88356_1_1 and L_digitata_M_contig98604_1_1) or (L_digitata_M_contig72689_1_1 and L_digitata_M_contig55011_1_1) or (L_digitata_M_contig46360_1_1 and L_digitata_M_contig52445_1_1 and L_digitata_M_contig30842_1_1) or (L_digitata_M_contig126858_1_1 and L_digitata_M_contig104499_2_1) or (L_digitata_M_contig83609_2_1) or (L_digitata_M_contig50759_2_1 and L_digitata_M_contig52390_1_1) or (L_digitata_M_contig8924_1_4) or (L_digitata_M_contig52445_1_1) or (L_digitata_M_contig16293_2_1) or (L_digitata_M_contig52220_1_1 and L_digitata_M_contig16293_2_1 and L_digitata_M_contig8061_1_1 and L_digitata_M_contig68083_1_1 and L_digitata_M_contig4116_1_2 and L_digitata_M_contig31595_1_1 and L_digitata_M_contig30842_1_1 and L_digitata_M_contig42120_1_1 and L_digitata_M_contig76845_1_1 and L_digitata_M_contig52445_1_1 and L_digitata_M_contig16293_1_1 and L_digitata_M_contig94032_1_1 and L_digitata_M_contig50759_2_1 and L_digitata_M_contig31595_2_1 and L_digitata_M_contig35134_2_1 and L_digitata_M_contig84494_1_1 and L_digitata_M_contig43923_1_1 and L_digitata_M_contig57908_1_1 and L_digitata_M_contig46360_1_1 and L_digitata_M_contig29157_2_1 and L_digitata_M_contig29157_1_1 and L_digitata_M_contig52390_1_1 and L_digitata_M_contig8924_1_4 and L_digitata_M_contig73032_1_1 and L_digitata_M_contig51521_1_1 and L_digitata_M_contig6941_2_2) or (L_digitata_M_contig55011_1_1 and L_digitata_M_contig25464_1_1 and L_digitata_M_contig72689_1_1 and L_digitata_M_contig6941_1_1 and L_digitata_M_contig7130_1_1) or (L_digitata_M_contig75203_1_1) or (L_digitata_M_contig126858_1_1) or (L_digitata_M_contig14734_6_1) or (L_digitata_M_contig139116_1_1) or (L_digitata_M_contig140180_1_1) or (L_digitata_M_contig41324_6_1) or (L_digitata_M_contig133899_1_1) or (L_digitata_M_contig90051_2_1) or (L_digitata_M_contig120122_1_1) or (L_digitata_M_contig104653_2_1) or (L_digitata_M_contig122795_1_1) or (L_digitata_M_contig104155_1_1) or (L_digitata_M_contig47157_1_1) or (L_digitata_M_contig103988_1_1).
Subsystem: fatty acid biosynthesis initiation (type I)

- L-homoserine + acetyl-CoA <-> O-acetyl-L-homoserine + CoA in the cytosol. Acetyl-CoA:L-homoserine O-acetyltransferase, encoded by (L_digitata_M_contig130244_1_1 and L_digitata_M_contig29033_1_1) or (L_digitata_M_contig26428_2_1).
- O-acetyl-L-homoserine + hydrogen sulfide <-> H+ + L-homocysteine + acetate in the cytosol. O-Acetyl-L-homoserine acetate-lyase (adding methanethiol), encoded by (L_digitata_M_contig98267_1_1) or (L_digitata_M_contig123539_1_1 and L_digitata_M_contig130244_2_1 and L_digitata_M_contig98783_1_1 and L_digitata_M_contig44108_2_1 and L_digitata_M_contig114161_1_1) or (L_digitata_M_contig113383_1_1) or (L_digitata_M_contig98783_1_1 and L_digitata_M_contig130244_2_1 and L_digitata_M_contig114161_1_1) or (L_digitata_M_contig123539_1_1 and L_digitata_M_contig44108_2_1) or (L_digitata_M_contig133143_1_1).
Subsystem: L-homocysteine biosynthesis

- H2O + a phosphate monoester -> an alcohol + phosphate in the cytosol. acid phosphatase, encoded by (L_digitata_M_contig24318_1_1) or (L_digitata_M_contig65285_1_1) or (L_digitata_M_contig79268_1_1) or (L_digitata_M_contig9743_1_2) or (L_digitata_M_contig2402_7_1) or (L_digitata_M_contig18756_1_1) or (L_digitata_M_contig10678_1_1) or (L_digitata_M_contig16254_3_1) or (L_digitata_M_contig44576_1_1) or (L_digitata_M_contig3846_1_1) or (L_digitata_M_contig124356_1_1) or (L_digitata_M_contig90266_1_1) or (L_digitata_M_contig20807_1_1) or (L_digitata_M_contig21568_2_1) or (L_digitata_M_contig11292_1_2) or (L_digitata_M_contig32398_1_1) or (L_digitata_M_contig6603_1_1) or (L_digitata_M_contig33426_1_1) or (L_digitata_M_contig16254_4_1 and L_digitata_M_contig16254_3_1) or (L_digitata_M_contig63333_1_1) or (L_digitata_M_contig92054_1_1) or (L_digitata_M_contig3698_1_4) or (L_digitata_M_contig132630_1_1 and L_digitata_M_contig12266_2_1) or (L_digitata_M_contig21568_2_1 and L_digitata_M_contig34777_1_1) or (L_digitata_M_contig1073_3_1) or (L_digitata_M_contig79268_1_1 and L_digitata_M_contig21568_2_1 and L_digitata_M_contig34777_1_1) or (L_digitata_M_contig2634_1_1) or (L_digitata_M_contig6603_1_1 and L_digitata_M_contig18813_1_1) or (L_digitata_M_contig50752_1_1) or (L_digitata_M_contig43102_1_1 and L_digitata_M_contig44576_1_1 and L_digitata_M_contig33426_1_1 and L_digitata_M_contig104867_1_1) or (L_digitata_M_contig64824_2_1).
Subsystem: phosphate acquisition

- L-serine + acetyl-CoA -> O-acetyl-L-serine + CoA in the cytosol. serine O-acetyltransferase, encoded by (L_digitata_M_contig28531_2_1) or (L_digitata_M_contig38014_2_1) or (L_digitata_M_contig20213_1_1 and L_digitata_M_contig61074_1_1) or (L_digitata_M_contig2260_1_1) or (L_digitata_M_contig127448_1_1).
- O-acetyl-L-serine + hydrogen sulfide -> L-cysteine + acetate + H+ in the cytosol. O3-Acetyl-L-serine acetate-lyase (adding hydrogen sulfide), encoded by (L_digitata_M_contig43285_1_1) or (L_digitata_M_contig1710_2_2) or (L_digitata_M_contig7704_1_1) or (L_digitata_M_contig102572_1_1) or (L_digitata_M_contig130735_2_1 and L_digitata_M_contig150719_1_1) or (L_digitata_M_contig69373_1_1) or (L_digitata_M_contig98267_1_1) or (L_digitata_M_contig113383_1_1) or (L_digitata_M_contig129284_1_1) or (L_digitata_M_contig123539_1_1 and L_digitata_M_contig44108_2_1) or (L_digitata_M_contig153299_1_1) or (L_digitata_M_contig52275_2_1).
Subsystem: L-cysteine biosynthesis I

- a long-chain fatty acid + a soluble [acyl-carrier protein] + ATP -> a long-chain fatty acyl-[acyl-carrier protein] + AMP + diphosphate in the cytosol. acyl-ACP synthetase, encoded by (L_digitata_M_contig144997_1_1) or (L_digitata_M_contig56730_1_1) or (L_digitata_M_contig51718_1_1 and L_digitata_M_contig62840_1_1 and L_digitata_M_contig56731_1_2) or (L_digitata_M_contig46893_1_1 and L_digitata_M_contig56730_1_1 and L_digitata_M_contig150137_1_1 and L_digitata_M_contig81108_1_1) or (L_digitata_M_contig81108_1_1) or (L_digitata_M_contig81108_1_1 and L_digitata_M_contig56731_1_2 and L_digitata_M_contig62840_1_1 and L_digitata_M_contig51718_1_1 and L_digitata_M_contig46893_1_1 and L_digitata_M_contig56730_1_1 and L_digitata_M_contig150137_1_1) or (L_digitata_M_contig56731_1_2) or (L_digitata_M_contig51718_1_1 and L_digitata_M_contig62840_1_1).
Subsystem: alkane biosynthesis I

- a long-chain fatty acid + a soluble [acyl-carrier protein] + ATP -> a long-chain fatty acyl-[acyl-carrier protein] + AMP + diphosphate in the cytosol. acyl-ACP synthetase, encoded by (L_digitata_M_contig144997_1_1) or (L_digitata_M_contig56730_1_1) or (L_digitata_M_contig51718_1_1 and L_digitata_M_contig62840_1_1 and L_digitata_M_contig56731_1_2) or (L_digitata_M_contig46893_1_1 and L_digitata_M_contig56730_1_1 and L_digitata_M_contig150137_1_1 and L_digitata_M_contig81108_1_1) or (L_digitata_M_contig81108_1_1) or (L_digitata_M_contig81108_1_1 and L_digitata_M_contig56731_1_2 and L_digitata_M_contig62840_1_1 and L_digitata_M_contig51718_1_1 and L_digitata_M_contig46893_1_1 and L_digitata_M_contig56730_1_1 and L_digitata_M_contig150137_1_1) or (L_digitata_M_contig56731_1_2) or (L_digitata_M_contig51718_1_1 and L_digitata_M_contig62840_1_1).
- an [MbtD non-ribosomal peptide synthase] + malonyl-CoA -> CoA + a malonyl-[MbtD non-ribosomal peptide synthase] in the cytosol. RXN185E-16, encoded by (L_digitata_M_contig142197_1_1 and L_digitata_M_contig140942_1_1 and L_digitata_M_contig153245_1_1) or (L_digitata_M_contig49798_1_1) or (L_digitata_M_contig37786_2_1).
Subsystem: mycobactin biosynthesis

- chorismate + L-glutamine -> 4-amino-4-deoxychorismate + L-glutamate in the cytosol. chorismate:L-glutamine aminotransferase, encoded by (L_digitata_M_contig29350_1_2 and L_digitata_M_contig150305_1_1 and L_digitata_M_contig97300_1_1 and L_digitata_M_contig134355_1_1 and L_digitata_M_contig47642_1_1) or (L_digitata_M_contig29350_1_2 and L_digitata_M_contig150305_1_1 and L_digitata_M_contig97300_1_1 and L_digitata_M_contig134355_1_1 and L_digitata_M_contig33883_1_1 and L_digitata_M_contig47642_1_1) or (L_digitata_M_contig29350_1_2) or (L_digitata_M_contig33883_1_1) or (L_digitata_M_contig145986_1_1).
- 4-amino-4-deoxychorismate -> H+ + 4-aminobenzoate + pyruvate in the cytosol. 4-amino-4-deoxychorismate pyruvate-lyase, encoded by (L_digitata_M_contig6520_3_2) or (L_digitata_M_contig151505_1_1).
Subsystem: 4-aminobenzoate biosynthesis

- 4-amino-4-deoxychorismate -> H+ + 4-aminobenzoate + pyruvate in the cytosol. 4-amino-4-deoxychorismate pyruvate-lyase, encoded by (L_digitata_M_contig6520_3_2) or (L_digitata_M_contig151505_1_1).
Subsystem: 4-aminobenzoate biosynthesis II

- 2'-deoxyadenosine + H2O + H+ -> 2'-deoxyinosine + ammonium in the cytosol. adenosine deaminase, encoded by (L_digitata_M_contig56581_1_1) or (L_digitata_M_contig8413_2_1) or (L_digitata_M_contig67244_1_1) or (L_digitata_M_contig28374_1_1) or (L_digitata_M_contig591_2_1).
Subsystem: purine deoxyribonucleosides degradation I

- 2'-deoxyadenosine + H2O + H+ -> 2'-deoxyinosine + ammonium in the cytosol. adenosine deaminase, encoded by (L_digitata_M_contig56581_1_1) or (L_digitata_M_contig8413_2_1) or (L_digitata_M_contig67244_1_1) or (L_digitata_M_contig28374_1_1) or (L_digitata_M_contig591_2_1).
Subsystem: purine deoxyribonucleosides degradation II

- adenosine + H2O + H+ -> inosine + ammonium in the cytosol. adenosine deaminase, encoded by (L_digitata_M_contig8413_2_1) or (L_digitata_M_contig591_2_1) or (L_digitata_M_contig28374_1_1) or (L_digitata_M_contig56581_1_1) or (L_digitata_M_contig67244_1_1).
- hypoxanthine + 5-phospho-α-D-ribose 1-diphosphate -> IMP + diphosphate in the cytosol. IMP:pyrophosphate phosphoribosyltransferase, encoded by (L_digitata_M_contig113162_2_1 and L_digitata_M_contig43710_2_1) or (L_digitata_M_contig6718_1_1).
Subsystem: adenine and adenosine salvage III

- adenosine + H2O + H+ -> inosine + ammonium in the cytosol. adenosine deaminase, encoded by (L_digitata_M_contig8413_2_1) or (L_digitata_M_contig591_2_1) or (L_digitata_M_contig28374_1_1) or (L_digitata_M_contig56581_1_1) or (L_digitata_M_contig67244_1_1).
- α-D-ribose-1-phosphate <-> D-ribose 5-phosphate in the cytosol. D-Ribose 1,5-phosphomutase, encoded by (L_digitata_M_contig71627_1_2 and L_digitata_M_contig77109_1_1 and L_digitata_M_contig30592_1_1) or (L_digitata_M_contig71627_1_2 and L_digitata_M_contig77109_1_1) or (L_digitata_M_contig71627_1_2) or (L_digitata_M_contig77109_1_1).
Subsystem: purine ribonucleosides degradation

- adenosine + H2O + H+ -> inosine + ammonium in the cytosol. adenosine deaminase, encoded by (L_digitata_M_contig8413_2_1) or (L_digitata_M_contig591_2_1) or (L_digitata_M_contig28374_1_1) or (L_digitata_M_contig56581_1_1) or (L_digitata_M_contig67244_1_1).
- inosine + ATP -> IMP + ADP + H+ in the cytosol. ATP:inosine 5'-phosphotransferase, encoded by L_digitata_M_contig131659_1_1.
Subsystem: adenine and adenosine salvage V

- adenosine + ATP -> H+ + AMP + ADP in the cytosol. ATP:adenosine 5'-phosphotransferase, encoded by (L_digitata_M_contig8084_6_1 and L_digitata_M_contig19405_1_1) or (L_digitata_M_contig19405_1_1) or (L_digitata_M_contig120359_1_1).
Subsystem: adenine and adenosine salvage VI

- S-adenosyl-L-homocysteine + H2O -> L-homocysteine + adenosine in the cytosol. S-Adenosyl-L-homocysteine hydrolase, encoded by (L_digitata_M_contig34020_1_1) or (L_digitata_M_contig1009_3_1) or (L_digitata_M_contig151773_1_1) or (L_digitata_M_contig52306_1_1 and L_digitata_M_contig151773_1_1) or (L_digitata_M_contig91440_2_1 and L_digitata_M_contig154376_1_1 and L_digitata_M_contig69057_3_1 and L_digitata_M_contig62188_2_1) or (L_digitata_M_contig69057_3_1 and L_digitata_M_contig151773_1_1 and L_digitata_M_contig91440_2_1 and L_digitata_M_contig154376_1_1 and L_digitata_M_contig62188_2_1 and L_digitata_M_contig52306_1_1) or (L_digitata_M_contig69057_3_1 and L_digitata_M_contig151773_1_1 and L_digitata_M_contig34020_1_1 and L_digitata_M_contig154376_1_1 and L_digitata_M_contig91440_2_1 and L_digitata_M_contig62188_2_1 and L_digitata_M_contig52306_1_1) or (L_digitata_M_contig52306_1_1).
- ATP + L-methionine + H2O -> S-adenosyl-L-methionine + phosphate + diphosphate in the cytosol. ATP:L-methione S-adenosyltransferase, encoded by (L_digitata_M_contig137327_1_1 and L_digitata_M_contig148452_1_1 and L_digitata_M_contig115342_1_1) or (L_digitata_M_contig137327_1_1) or (L_digitata_M_contig148452_1_1).
Subsystem: L-methionine degradation I (to L-homocysteine)

- S-adenosyl-L-homocysteine + H2O -> S-ribosyl-L-homocysteine + adenine in the cytosol. S-Adenosyl-L-homocysteine homocysteinylribohydrolase, encoded by (L_digitata_M_contig2386_1_2) or (L_digitata_M_contig102215_2_1).
Subsystem: autoinducer AI-2 biosynthesis I

- S-adenosyl-L-homocysteine + H2O -> S-ribosyl-L-homocysteine + adenine in the cytosol. S-Adenosyl-L-homocysteine homocysteinylribohydrolase, encoded by (L_digitata_M_contig2386_1_2) or (L_digitata_M_contig102215_2_1).
Subsystem: autoinducer AI-2 biosynthesis II (Vibrio)

- adenine + 5-phospho-α-D-ribose 1-diphosphate -> AMP + diphosphate in the cytosol. AMP:pyrophosphate phosphoribosyltransferase, encoded by (L_digitata_M_contig27133_1_1 and L_digitata_M_contig6833_2_1 and L_digitata_M_contig116999_1_1) or (L_digitata_M_contig6833_2_1) or (L_digitata_M_contig27133_1_1) or (L_digitata_M_contig116999_1_1) or (L_digitata_M_contig79096_1_1).
Subsystem: adenine and adenosine salvage II